Protein biosynthesis > aminoacyl-tRNA synthetase activities > aspartate-tRNA ligase
Citrus clementina, MapMan bin assignment (PLAZA 5.0)

Identifier: 17.2.4
Parent bin: Protein biosynthesis > aminoacyl-tRNA synthetase activities

Genes assigned to this bin (2):
- LOC18031776 (aspartate--tRNA ligase 2, cytoplasmic)
- LOC18035013 (aspartate--tRNA ligase, chloroplastic/mitochondrial)
